Lipoprotein biosynthesis (diacylglyceryl transfer) in Flavobacterium alkalisoli

Class: Protein modification. Proteins placed by automatic annotation (unreviewed entries).

Member: phosphatidylglycerol--prolipoprotein diacylglyceryl transferase (EC 2.5.1.145). Genes: lgt (FUA48_17385, A0A5B9G1D9)
  L-cysteinyl-[prolipoprotein] + a 1,2-diacyl-sn-glycero-3-phospho-(1'-sn-glycerol) = an S-1,2-diacyl-sn-glyceryl-L-cysteinyl-[prolipoprotein] + sn-glycerol 1-phosphate + H(+) [RHEA:56712]
